A KEGG organism pathway
Organism: Vibrio aestuarianus 08_114_4T3 (Prokaryotes > Bacteria > other Gammaproteobacteria > Vibrionales)
Projected from a reference pathway through KEGG orthologs, so not all of it need apply to this organism.
Only part of this genome's gene assignments is listed here.

Reactions
- UDP-alpha-D-galactose <=> UDP-glucose. UDP-glucose <=> UDP-alpha-D-galactose (R00291, EC 5.1.3.2). Catalysed by UDP-glucose 4-epimerase: galE (MCL31_10215), galE (MCL31_19525).
- D-Tagatose 6-phosphate <=> D-Tagatose 1,6-bisphosphate. D-Tagatose 6-phosphate + ATP <=> D-Tagatose 1,6-bisphosphate + ADP (R03236, EC 2.7.1.11). Catalysed by 6-phosphofructokinase 1: pfkA (MCL31_08250).
- D-Tagatose 6-phosphate <=> D-Tagatose 1,6-bisphosphate. CTP + D-Tagatose 6-phosphate <=> CDP + D-Tagatose 1,6-bisphosphate (R03237, EC 2.7.1.11). Catalysed by 6-phosphofructokinase 1: pfkA.
- D-Tagatose 6-phosphate <=> D-Tagatose 1,6-bisphosphate. UTP + D-Tagatose 6-phosphate <=> UDP + D-Tagatose 1,6-bisphosphate (R03238, EC 2.7.1.11). Catalysed by 6-phosphofructokinase 1: pfkA.
- D-Tagatose 6-phosphate <=> D-Tagatose 1,6-bisphosphate. ITP + D-Tagatose 6-phosphate <=> IDP + D-Tagatose 1,6-bisphosphate (R03239, EC 2.7.1.11). Catalysed by 6-phosphofructokinase 1: pfkA.
- D-Glucose 1-phosphate <=> alpha-D-Glucose 6-phosphate (R00959, EC 5.4.2.2). Catalysed by phosphoglucomutase: pgm (MCL31_11500).

Name of this pathway: Galactose metabolism - Vibrio aestuarianus 08_114_4T3
KEGG pathway vaes00052
Class: Metabolism > Carbohydrate metabolism
